Pathway: Thiamine metabolism - Thermotoga sp. RQ2
KEGG pathway trq00730
Organism: Thermotoga sp. RQ2 (Prokaryotes > Bacteria > Thermotogota > Thermotoga)
Projected from a reference pathway through KEGG orthologs, so not all of it need apply to this organism.
Class: Metabolism > Metabolism of cofactors and vitamins

Thiamine biosynthesis, prokaryotes, AIR (+ DXP/tyrosine) => TMP/TPP (module M00127, partly present)
1) Sulfur-carrier protein => Adenylyl-[sulfur-carrier protein]. Reaction R07459. No gene is listed for this step.
2) Adenylyl-[sulfur-carrier protein] => Thiocarboxy-[sulfur-carrier protein]. [Enzyme]-S-sulfanylcysteine + Adenylyl-[sulfur-carrier protein] + Reduced acceptor <=> AMP + Thiocarboxy-[sulfur-carrier protein] + [Enzyme]-cysteine + Acceptor (R07461, EC 2.8.1.4). Catalysed by tRNA uracil 4-sulfurtransferase: TRQ2_1140.
3) New starting compound: L-Tyrosine => Iminoglycine. L-Tyrosine + S-Adenosyl-L-methionine + Reduced acceptor <=> Iminoglycine + 4-Cresol + 5'-Deoxyadenosine + L-Methionine + Acceptor (R10246, EC 4.1.99.19). Catalysed by 2-iminoacetate synthase: TRQ2_1553.
4) 1-Deoxy-D-xylulose 5-phosphate + Iminoglycine + Thiocarboxy-[sulfur-carrier protein] => 2-[(2R,5Z)-2-Carboxy-4-methylthiazol-5(2H)-ylidene]ethyl phosphate. Reaction R10247. No gene is listed for this step.
5) 2-[(2R,5Z)-2-Carboxy-4-methylthiazol-5(2H)-ylidene]ethyl phosphate => 2-(2-Carboxy-4-methylthiazol-5-yl)ethyl phosphate. Reaction R09977. No gene is listed for this step.
6) New starting compound: Aminoimidazole ribotide => 4-Amino-2-methyl-5-(phosphooxymethyl)pyrimidine. Aminoimidazole ribotide + S-Adenosyl-L-methionine <=> 4-Amino-2-methyl-5-(phosphooxymethyl)pyrimidine + 5'-Deoxyadenosine + L-Methionine + Formate + CO (R03472, EC 4.1.99.17). Catalysed by phosphomethylpyrimidine synthase: TRQ2_0139.
7) 4-Amino-2-methyl-5-(phosphooxymethyl)pyrimidine => 4-Amino-5-hydroxymethyl-2-methylpyrimidine diphosphate. ATP + 4-Amino-2-methyl-5-(phosphooxymethyl)pyrimidine <=> ADP + 4-Amino-5-hydroxymethyl-2-methylpyrimidine diphosphate (R04509, EC 2.7.4.7). Catalysed by hydroxymethylpyrimidine kinase / phosphomethylpyrimidine kinase / thiamine-phosphate diphosphorylase: TRQ2_0137.
8) 4-Amino-5-hydroxymethyl-2-methylpyrimidine diphosphate + 2-(2-Carboxy-4-methylthiazol-5-yl)ethyl phosphate => Thiamin monophosphate. 4-Amino-5-hydroxymethyl-2-methylpyrimidine diphosphate + 2-(2-Carboxy-4-methylthiazol-5-yl)ethyl phosphate <=> Thiamin monophosphate + Diphosphate + CO2 (R10712, EC 2.5.1.3). Catalysed by hydroxymethylpyrimidine kinase / phosphomethylpyrimidine kinase / thiamine-phosphate diphosphorylase: TRQ2_0137.
9) Thiamin monophosphate => Thiamin diphosphate. Reaction R00617. No gene is listed for this step.

Thiamine salvage pathway, HMP/HET => TMP (module M00899, partly present)
1) 5-(2-Hydroxyethyl)-4-methylthiazole => 4-Methyl-5-(2-phosphooxyethyl)thiazole. Reaction R04448. No gene is listed for this step.
2) New starting compound: 4-Amino-5-hydroxymethyl-2-methylpyrimidine => 4-Amino-2-methyl-5-(phosphooxymethyl)pyrimidine. ATP + 4-Amino-5-hydroxymethyl-2-methylpyrimidine <=> ADP + 4-Amino-2-methyl-5-(phosphooxymethyl)pyrimidine (R03471, EC 2.7.1.49). Catalysed by hydroxymethylpyrimidine kinase / phosphomethylpyrimidine kinase / thiamine-phosphate diphosphorylase: TRQ2_0137.
3) 4-Amino-2-methyl-5-(phosphooxymethyl)pyrimidine => 4-Amino-5-hydroxymethyl-2-methylpyrimidine diphosphate. Reaction R04509 (TRQ2_0137), as in step 7 of module M00127.
4) 4-Amino-5-hydroxymethyl-2-methylpyrimidine diphosphate + 4-Methyl-5-(2-phosphooxyethyl)thiazole => Thiamin monophosphate. 4-Amino-5-hydroxymethyl-2-methylpyrimidine diphosphate + 4-Methyl-5-(2-phosphooxyethyl)thiazole <=> Diphosphate + Thiamin monophosphate (R03223, EC 2.5.1.3). Catalysed by hydroxymethylpyrimidine kinase / phosphomethylpyrimidine kinase / thiamine-phosphate diphosphorylase: TRQ2_0137.

Further reactions
Thiamin monophosphate => Thiamine. Thiamin monophosphate + H2O <=> Thiamine + Orthophosphate (R02135, EC 3.1.3.1, 3.1.3.100). Catalysed by alkaline phosphatase: TRQ2_0793; ribosome biogenesis GTPase / thiamine phosphate phosphatase: TRQ2_1117.
Thiamine => Thiamin diphosphate. ATP + Thiamine <=> AMP + Thiamin diphosphate (R00619, EC 2.7.6.2). Catalysed by thiamine pyrophosphokinase: TRQ2_0039.
Glycine + NAD+ => ADP-5-ethyl-4-methylthiazole-2-carboxylate. NAD+ + Glycine + Hydrogen sulfide <=> Nicotinamide + ADP-5-ethyl-4-methylthiazole-2-carboxylate + 3 H2O (R12026, EC 2.4.2.59). Catalysed by sulfide-dependent adenosine diphosphate thiazole synthase: TRQ2_0140.
Thiamin diphosphate => Thiamin monophosphate. Thiamin diphosphate + H2O <=> Thiamin monophosphate + Orthophosphate (R00615, EC 3.6.1.15, 3.6.1.-). Catalysed by nucleoside-triphosphatase: TRQ2_0909; ribosome biogenesis GTPase / thiamine phosphate phosphatase: TRQ2_1117.
Thiamin diphosphate => Thiamin triphosphate. Thiamin diphosphate + ADP <=> Thiamin triphosphate + AMP (R11319, EC 2.7.4.3). Catalysed by adenylate kinase: TRQ2_1373.
D-Glyceraldehyde 3-phosphate + Pyruvate => 1-Deoxy-D-xylulose 5-phosphate. Pyruvate + D-Glyceraldehyde 3-phosphate <=> 1-Deoxy-D-xylulose 5-phosphate + CO2 (R05636, EC 2.2.1.7). Catalysed by 1-deoxy-D-xylulose-5-phosphate synthase: TRQ2_1054.
[Enzyme]-cysteine + L-Cysteine => [Enzyme]-S-sulfanylcysteine. [Enzyme]-cysteine + L-Cysteine <=> [Enzyme]-S-sulfanylcysteine + L-Alanine (R07460, EC 2.8.1.7). Catalysed by cysteine desulfurase: TRQ2_1142.
